Organism: Rugosibacter aromaticivorans. Proteins placed by automatic annotation (unreviewed entries).

Member: glycerol-3-phosphate dehydrogenase [NAD(P)(+)] (EC 1.1.1.94); glycerol-3-phosphate dehydrogenase (NAD(+)) (EC 1.1.1.8). Genes: gpsA (PG1C_01800, A0A0C5J751)
  sn-glycerol 3-phosphate + NAD(+) = dihydroxyacetone phosphate + NADH + H(+) [RHEA:11092]
  sn-glycerol 3-phosphate + NADP(+) = dihydroxyacetone phosphate + NADPH + H(+) [RHEA:11096]

Pathway: glycerophospholipid metabolism (membrane lipid metabolism) in Rugosibacter aromaticivorans.
